EMBL GEMs Mycobacterium kubicae CIP 106428: Vitamins and Cofactor Biosynthesis
Organism: Mycobacterium kubicae CIP 106428
7 reactions and 5 genes.
The model file names no subsystems; reactions are grouped by the subsystem or pathway that their identifiers have in BiGG, VMH, KEGG or MetaCyc, so a group may be only a fragment of its pathway.

- CoA + H2O -> 2 H+ + Pantetheine 4'-phosphate + Adenosine 3',5'-bisphosphate in the cytosol. Acyl Carrier Protein Synthase (EC 3.6.1.-), encoded by WP_085073792.1.
- 4-Amino-5-hydroxymethyl-2-methylpyrimidine + CTP -> 4-Amino-2-methyl-5-phosphomethylpyrimidine + CDP + H+ in the cytosol. Hydroxymethylpyrimidine kinase (CTP), encoded by WP_085075080.1.
- 4-Amino-5-hydroxymethyl-2-methylpyrimidine + UTP -> 4-Amino-2-methyl-5-phosphomethylpyrimidine + H+ + UDP in the cytosol. Hydroxymethylpyrimidine kinase (UTP), encoded by WP_085075080.1.
- 4-Amino-5-hydroxymethyl-2-methylpyrimidine + GTP -> 4-Amino-2-methyl-5-phosphomethylpyrimidine + GDP + H+ in the cytosol. Hydroxymethylpyrimidine kinase (GTP), encoded by WP_085075080.1.
- 2-C-methyl-D-erythritol 2,4-cyclodiphosphate + H+ + Ferredoxin (reduced form 4:2) -> 1-hydroxy-2-methyl-2-(E)-butenyl 4-diphosphate + H2O + Ferredoxin (oxidized form 4:2) in the cytosol. 2C-methyl-D-erythritol 2,4 cyclodiphosphate dehydratase, encoded by WP_085074473.1.
- FADH2 + H+ + 5,10-Methylenetetrahydrofolate -> 5-Methyltetrahydrofolate + FAD in the cytosol. 5,10-methylenetetrahydrofolate reductase (FADH2) (EC 1.7.99.5), encoded by WP_068024251.1.
- D-4'-Phosphopantothenate + CTP + L-Cysteine -> N-((R)-4-Phosphopantothenoyl)-L-cysteine + CDP + H+ + Phosphate in the cytosol. Phosphopantothenate-cysteine ligase (EC 6.3.2.5), encoded by WP_085073023.1.